Hydrogen sulfide biosynthesis in Mycolicibacterium moriokaense

Class: Sulfur metabolism. Proteins placed by automatic annotation (unreviewed entries).

Sub-pathway: sulfite from sulfate
Step 1 of 3: sulfate adenylyltransferase (EC 2.7.7.4). Genes: cysD (C8E89_10969, A0A318HFT4)
  sulfate + ATP + H(+) = adenosine 5'-phosphosulfate + diphosphate [RHEA:18133]
Step 1 of 3: sulfate adenylyltransferase (EC 2.7.7.4); adenylyl-sulfate kinase (EC 2.7.1.25). Genes: cysC (C8E89_10968, A0A318HFK1)
  sulfate + ATP + H(+) = adenosine 5'-phosphosulfate + diphosphate [RHEA:18133]
  adenosine 5'-phosphosulfate + ATP = 3'-phosphoadenylyl sulfate + ADP + H(+) [RHEA:24152]
